Organism: Mus musculus (translated from human by orthology)
Evidence: text mining, prediction, high-throughput screens or automatic expansion of pathway diagrams; not curated as such by hand

Text-mined or predicted regulation:
Transcription factors without a cited paper, each regulates transcription of [this gene product]: Cebpa, E2f4, Ets1, Fos, Foxa1, Gata3, Hnf4a, Mitf, Stat1 [PAZAR, DoRothEA confidence D]; Ctcf [ENCODE-proximal, PAZAR, DoRothEA confidence D]; E2f6, Max [ENCODE-proximal]; Nfya [ReMap, DoRothEA confidence D]

Target: Exd1
Identifier: Q8CDF7
Protein name: piRNA biogenesis protein EXD1